Organism: Zea mays
Source: MapMan bin assignment (PLAZA 5.0)

Genes assigned to this bin (2):
- LOC100273623 (putative SPRY-domain family protein)
- LOC100284123 (uncharacterized LOC100284123)

MapMan bin: Protein homeostasis > ubiquitin-proteasome system > N-degron pathways > Pro/N-degron pathway > GID ubiquitination complex > component RanBPM/GID1
Identifier: 19.2.1.3.1.1
Parent bin: Protein homeostasis > ubiquitin-proteasome system > N-degron pathways > Pro/N-degron pathway > GID ubiquitination complex
